Ribosome - Thiomicrospira aerophila
KEGG pathway tao03010
Organism: Thiomicrospira aerophila (Prokaryotes > Bacteria > other Gammaproteobacteria > Thiomicrospira)
Genes are placed on KEGG's reference pathway by orthology. The organism may not use every step.
Class: Genetic Information Processing > Translation

[Genes]
- THIAE_01500: 16S ribosomal RNA [K01977]
- THIAE_06565: 16S ribosomal RNA [K01977]
- THIAE_01515: 23S ribosomal RNA [K01980]
- THIAE_06550: 23S ribosomal RNA [K01980]
- THIAE_01520: 5S ribosomal RNA [K01985]
- THIAE_06545: 5S ribosomal RNA [K01985]
- THIAE_04900: 30S ribosomal protein S1 [K02945]
- THIAE_04015: 30S ribosomal protein S2 [K02967]
- THIAE_00785: 30S ribosomal protein S3 [K02982]
- THIAE_00870: 30S ribosomal protein S4 [K02986]
- THIAE_00840: 30S ribosomal protein S5 [K02988]
- THIAE_04920: 30S ribosomal protein S6 [K02990]
- THIAE_00735: 30S ribosomal protein S7 [K02992]
- THIAE_00825: 30S ribosomal protein S8 [K02994]
- THIAE_01080: 30S ribosomal protein S9 [K02996]
- rpsJ (THIAE_00750): 30S ribosomal protein S10 [K02946]
- THIAE_00865: 30S ribosomal protein S11 [K02948]
- THIAE_00730: 30S ribosomal protein S12 [K02950]
- THIAE_00860: 30S ribosomal protein S13 [K02952]
- rpsN (THIAE_00820): 30S ribosomal protein S14 [K02954]
- THIAE_04615: 30S ribosomal protein S15 [K02956]
- rpsP (THIAE_07515): 30S ribosomal protein S16 [K02959]
- THIAE_00800: 30S ribosomal protein S17 [K02961]
- rpsR (THIAE_04925): 30S ribosomal protein S18 [K02963]
- rpsS (THIAE_00775): 30S ribosomal protein S19 [K02965]
- THIAE_08810: 30S ribosomal protein S20 [K02968]
- THIAE_08625: 30S ribosomal protein S21 [K02970]
- THIAE_00705: 50S ribosomal protein L1 [K02863]
- THIAE_00770: 50S ribosomal protein L2 [K02886]
- THIAE_00755: 50S ribosomal protein L3 [K02906]
- rplD (THIAE_00760): 50S ribosomal protein L4 [K02926]
- THIAE_00815: 50S ribosomal protein L5 [K02931]
- THIAE_00830: 50S ribosomal protein L6 [K02933]
- rplI (THIAE_04935): 50S ribosomal protein L9 [K02939]
- THIAE_00710: 50S ribosomal protein L10 [K02864]
- THIAE_00700: 50S ribosomal protein L11 [K02867]
- THIAE_00715: 50S ribosomal protein L7/L12 [K02935]
- THIAE_01075: 50S ribosomal protein L13 [K02871]
- THIAE_00805: 50S ribosomal protein L14 [K02874]
- THIAE_00850: 50S ribosomal protein L15 [K02876]
- THIAE_00790: 50S ribosomal protein L16 [K02878]
- rplQ (THIAE_00880): 50S ribosomal protein L17 [K02879]
- THIAE_00835: 50S ribosomal protein L18 [K02881]
- THIAE_07500: 50S ribosomal protein L19 [K02884]
- rplT (THIAE_09105): 50S ribosomal protein L20 [K02887]
- rplU (THIAE_01010): 50S ribosomal protein L21 [K02888]
- THIAE_00780: 50S ribosomal protein L22 [K02890]
- THIAE_00765: 50S ribosomal protein L23 [K02892]
- rplX (THIAE_00810): 50S ribosomal protein L24 [K02895]
- THIAE_08795: 50S ribosomal protein L25 [K02897]
- rpmA (THIAE_01015): 50S ribosomal protein L27 [K02899]
- rpmB (THIAE_01825): 50S ribosomal protein L28 [K02902]
- THIAE_00795: 50S ribosomal protein L29 [K02904]
- rpmD (THIAE_00845): 50S ribosomal protein L30 [K02907]
- rpmE2 (THIAE_10045): 50S ribosomal protein L31 [K02909]
- rpmF (THIAE_03150): 50S ribosomal protein L32 [K02911]
- rpmG (THIAE_01820): 50S ribosomal protein L33 [K02913]
- rpmH (THIAE_10455): 50S ribosomal protein L34 [K02914]
- THIAE_09110: 50S ribosomal protein L35 [K02916]
- THIAE_04090: 50S ribosomal protein L36 [K02919]
